Pathway: Steroid biosynthesis - Ictidomys tridecemlineatus (thirteen-lined ground squirrel)
KEGG pathway iti00100
Organism: Ictidomys tridecemlineatus (thirteen-lined ground squirrel) (Eukaryotes > Animals > Mammals > Rodents)
The steps and any description are KEGG's general ones. This genome's genes are matched to them by orthology.
Class: Metabolism > Lipid metabolism

[Cholesterol biosynthesis, FPP => cholesterol (module M00101, partly present)]
Step 1: trans,trans-Farnesyl diphosphate => Presqualene diphosphate. Reaction R00702. No gene is listed for this step.
Step 2: Presqualene diphosphate => Squalene. Reaction R02872. No gene is listed for this step.
Step 3: Squalene => (S)-2,3-Epoxysqualene. Squalene + Oxygen + [Reduced NADPH---hemoprotein reductase] <=> (S)-2,3-Epoxysqualene + [Oxidized NADPH---hemoprotein reductase] + H2O (R02874, EC 1.14.14.17). Catalysed by squalene monooxygenase: Sqle (101958808).
Step 4: (S)-2,3-Epoxysqualene <=> Lanosterol (R03199, EC 5.4.99.7). Catalysed by lanosterol synthase: Lss (101960154).
Step 5: Lanosterol => 4,4-Dimethyl-5alpha-cholesta-8,14,24-trien-3beta-ol. Lanosterol + 3 [Reduced NADPH---hemoprotein reductase] + 3 Oxygen <=> 4,4-Dimethyl-5alpha-cholesta-8,14,24-trien-3beta-ol + Formate + 3 [Oxidized NADPH---hemoprotein reductase] + 4 H2O (R05640, EC 1.14.14.154). Catalysed by sterol 14alpha-demethylase: Cyp51a1 (101955024).
Step 6: 4,4-Dimethyl-5alpha-cholesta-8,14,24-trien-3beta-ol => 14-Demethyllanosterol. 14-Demethyllanosterol + NADP+ <=> 4,4-Dimethyl-5alpha-cholesta-8,14,24-trien-3beta-ol + NADPH + H+ (R05639, EC 1.3.1.70). Catalysed by Delta14-sterol reductase: Tm7sf2 (101973843); Delta14-sterol reductase (lamin-B receptor): Lbr (101959713).
Step 7: 14-Demethyllanosterol => 4alpha-Methylzymosterol-4-carboxylate. 14-Demethyllanosterol + 6 Ferrocytochrome b5 + 3 Oxygen + 6 H+ <=> 4alpha-Methylzymosterol-4-carboxylate + 6 Ferricytochrome b5 + 4 H2O (R07509, EC 1.14.18.9). Catalysed by methylsterol monooxygenase: Msmo1 (101963713).
Step 8: 4alpha-Methylzymosterol-4-carboxylate => 3-Keto-4-methylzymosterol. 4alpha-Methylzymosterol-4-carboxylate + NADP+ <=> 3-Keto-4-methylzymosterol + NADPH + H+ + CO2 (R07494, EC 1.1.1.170). Catalysed by sterol-4alpha-carboxylate 3-dehydrogenase (decarboxylating): 101967248, Nsdhl (101971662).
Step 9: 3-Keto-4-methylzymosterol => 4alpha-Methylzymosterol. 3-Keto-4-methylzymosterol + NADPH + H+ <=> 4alpha-Methylzymosterol + NADP+ (R07495, EC 1.1.1.270). Catalysed by 17beta-estradiol 17-dehydrogenase / 3beta-hydroxysteroid 3-dehydrogenase: Hsd17b7 (101962549).
Step 10: 4alpha-Methylzymosterol => 4alpha-Carboxy-5alpha-cholesta-8,24-dien-3beta-ol. 4alpha-Methylzymosterol + 6 Ferrocytochrome b5 + 3 Oxygen + 6 H+ <=> 4alpha-Carboxy-5alpha-cholesta-8,24-dien-3beta-ol + 6 Ferricytochrome b5 + 4 H2O (R12403, EC 1.14.18.9). Catalysed by methylsterol monooxygenase: Msmo1.
Step 11: 4alpha-Carboxy-5alpha-cholesta-8,24-dien-3beta-ol => Zymosterone. 4alpha-Carboxy-5alpha-cholesta-8,24-dien-3beta-ol + NADP+ <=> Zymosterone + NADPH + H+ + CO2 (R12404, EC 1.1.1.170). Catalysed by sterol-4alpha-carboxylate 3-dehydrogenase (decarboxylating): 101967248, Nsdhl.
Step 12: Zymosterone => Zymosterol. Zymosterone + NADPH + H+ <=> Zymosterol + NADP+ (R12405, EC 1.1.1.270). Catalysed by 17beta-estradiol 17-dehydrogenase / 3beta-hydroxysteroid 3-dehydrogenase: Hsd17b7.
Step 13: Zymosterol <=> 5alpha-Cholest-8-en-3beta-ol. Zymosterol + NADPH + H+ <=> 5alpha-Cholest-8-en-3beta-ol + NADP+ (R07498, EC 1.3.1.72). Catalysed by Delta24-sterol reductase: Dhcr24 (101956951).
Step 14: 5alpha-Cholest-8-en-3beta-ol => Lathosterol. Lathosterol <=> 5alpha-Cholest-8-en-3beta-ol (R03353, EC 5.3.3.5). Catalysed by cholestenol Delta-isomerase: Ebp (101964999).
Step 15: Lathosterol => 7-Dehydrocholesterol. Lathosterol + 2 Ferrocytochrome b5 + Oxygen + 2 H+ <=> 7-Dehydrocholesterol + 2 Ferricytochrome b5 + 2 H2O (R07215, EC 1.14.19.20). Catalysed by Delta7-sterol 5-desaturase: Sc5d (101975603).
Step 16: 7-Dehydrocholesterol => Cholesterol. Cholesterol + NAD+ <=> 7-Dehydrocholesterol + NADH + H+ (R01451, EC 1.3.1.21). Catalysed by 7-dehydrocholesterol reductase: 110597416. Alternatively: Cholesterol + NADP+ <=> 7-Dehydrocholesterol + NADPH + H+ (R01456, EC 1.3.1.21). Catalysed by 7-dehydrocholesterol reductase: 110597416.

[Further reactions]
Obtusifoliol => 4alpha-Methyl-5alpha-ergosta-8,14,24(28)-trien-3beta-ol. Obtusifoliol + 3 [Reduced NADPH---hemoprotein reductase] + 3 Oxygen <=> 4alpha-Methyl-5alpha-ergosta-8,14,24(28)-trien-3beta-ol + Formate + 3 [Oxidized NADPH---hemoprotein reductase] + 4 H2O (R05731, EC 1.14.14.154). Catalysed by sterol 14alpha-demethylase: Cyp51a1.
4alpha-Methyl-5alpha-ergosta-8,14,24(28)-trien-3beta-ol => 4alpha-Methylfecosterol. 4alpha-Methyl-5alpha-ergosta-8,14,24(28)-trien-3beta-ol + NADPH + H+ <=> 4alpha-Methylfecosterol + NADP+ (R07483, EC 1.3.1.70). Catalysed by Delta14-sterol reductase: Tm7sf2.
4alpha-Methylfecosterol <=> 24-Methylenelophenol (R07484, EC 5.3.3.5). Catalysed by cholestenol Delta-isomerase: Ebp.
Delta7-Avenasterol => 5-Dehydroavenasterol. Delta7-Avenasterol + 2 Ferrocytochrome b5 + Oxygen + 2 H+ <=> 5-Dehydroavenasterol + 2 Ferricytochrome b5 + 2 H2O (R07486, EC 1.14.19.20). Catalysed by Delta7-sterol 5-desaturase: Sc5d.
5-Dehydroavenasterol <=> Isofucosterol (R07487, EC 1.3.1.21). Catalysed by 7-dehydrocholesterol reductase: 110597416.
Isofucosterol => beta-Sitosterol. Isofucosterol + NADPH + H+ <=> beta-Sitosterol + NADP+ (R07488, EC 1.3.1.-). Catalysed by Delta24-sterol reductase: Dhcr24.
Episterol => 5-Dehydroepisterol. Episterol + 2 Ferrocytochrome b5 + Oxygen + 2 H+ <=> 5-Dehydroepisterol + 2 Ferricytochrome b5 + 2 H2O (R07491, EC 1.14.19.20). Catalysed by Delta7-sterol 5-desaturase: Sc5d.
5-Dehydroepisterol <=> 24-Methylenecholesterol (R07492, EC 1.3.1.21). Catalysed by 7-dehydrocholesterol reductase: 110597416.
24-Methylenecholesterol => Campesterol. 24-Methylenecholesterol + NADPH + H+ <=> Campesterol + NADP+ (R07493, EC 1.3.1.-). Catalysed by Delta24-sterol reductase: Dhcr24.
Calcidiol => Calcitriol. Calcidiol + 2 Reduced adrenal ferredoxin + 2 H+ + Oxygen <=> Calcitriol + Oxidized adrenal ferredoxin + H2O (R03610, EC 1.14.15.18). Catalysed by calcidiol 1-monooxygenase (25-hydroxyvitamin D3 1alpha-hydroxylase): Cyp27b1 (101978323).
Episterol => 5,7,24(28)-Ergostatrienol. Episterol + 2 Ferrocytochrome b5 + Oxygen + 2 H+ <=> 5,7,24(28)-Ergostatrienol + 2 Ferricytochrome b5 + 2 H2O (R07505). Catalysed by Delta7-sterol 5-desaturase: Sc5d.
24-Methylenecholesterol => 24-epi-Campesterol. 24-Methylenecholesterol + NADPH + H+ <=> 24-epi-Campesterol + NADP+ (R11096, EC 1.3.1.-). Catalysed by Delta24-sterol reductase: Dhcr24.
Lanosterol <=> 24,25-Dihydrolanosterol. Lanosterol + NADPH + H+ <=> 24,25-Dihydrolanosterol + NADP+ (R03689, EC 1.3.1.72). Catalysed by Delta24-sterol reductase: Dhcr24.
Lanosterol => 4,4-Dimethyl-5alpha-cholesta-8,14,24-trien-3beta-ol. Lanosterol + 6 Reduced ferredoxin + 6 H+ + 3 Oxygen <=> 4,4-Dimethyl-5alpha-cholesta-8,14,24-trien-3beta-ol + Formate + 6 Oxidized ferredoxin + 4 H2O (R12323, EC 1.14.15.36). Catalysed by sterol 14alpha-demethylase: Cyp51a1.
14-Demethyllanosterol <=> 4,4-Dimethyl-5alpha-cholesta-8-en-3beta-ol. 14-Demethyllanosterol + NADPH + H+ <=> 4,4-Dimethyl-5alpha-cholesta-8-en-3beta-ol + NADP+ (R07499, EC 1.3.1.72). Catalysed by Delta24-sterol reductase: Dhcr24.
Zymosterol <=> 5alpha-Cholesta-7,24-dien-3beta-ol (R04804, EC 5.3.3.5). Catalysed by cholestenol Delta-isomerase: Ebp.
7-Dehydrodesmosterol <=> 7-Dehydrocholesterol. 7-Dehydrodesmosterol + NADPH + H+ <=> 7-Dehydrocholesterol + NADP+ (R07507, EC 1.3.1.72). Catalysed by Delta24-sterol reductase: Dhcr24.
Lathosterol <=> 5alpha-Cholesta-7,24-dien-3beta-ol. Lathosterol + NADP+ <=> 5alpha-Cholesta-7,24-dien-3beta-ol + NADPH + H+ (R05703, EC 1.3.1.72). Catalysed by Delta24-sterol reductase: Dhcr24.
Cholesterol <=> Desmosterol. Cholesterol + NADP+ <=> Desmosterol + H+ + NADPH (R01457, EC 1.3.1.72). Catalysed by Delta24-sterol reductase: Dhcr24.
Cholesterol <=> Cholesterol ester. Acyl-CoA + Cholesterol <=> CoA + Cholesterol ester (R01461, EC 2.3.1.26). Catalysed by sterol O-acyltransferase: Soat2 (101975117), Soat1 (101977701).
Cholesterol ester => Cholesterol. Cholesterol ester + H2O <=> Cholesterol + Fatty acid (R01462, EC 3.1.1.13). Catalysed by lysosomal acid lipase/cholesteryl ester hydrolase: 101960702; bile salt-stimulated lipase: Cel (101966871).
Calcidiol => Secalciferol. Calcidiol + 2 Reduced adrenal ferredoxin + 2 H+ + Oxygen <=> Secalciferol + 2 Oxidized adrenal ferredoxin + H2O (R09516, EC 1.14.15.16). Catalysed by vitamin D3 24-hydroxylase: Cyp24a1 (101957714).
Calcitriol => Calcitetrol. Calcitriol + 2 Reduced adrenal ferredoxin + 2 H+ + Oxygen <=> Calcitetrol + 2 Oxidized adrenal ferredoxin + H2O (R09515, EC 1.14.15.16). Catalysed by vitamin D3 24-hydroxylase: Cyp24a1.
